Lysosome - Papilio machaon (common yellow swallowtail)
KEGG pathway pmac04142
Organism: Papilio machaon (common yellow swallowtail) (Eukaryotes > Animals > Insects > Lepidoptera)
Projected from a reference pathway through KEGG orthologs, so not all of it need apply to this organism.
Class: Cellular Processes > Transport and catabolism

Genes
Chc (106714600): clathrin heavy chain isoform X1 [K04646]
AP-2alpha (106717947): AP-2 complex subunit alpha [K11824]
AP-2mu (106709189): AP-2 complex subunit mu [K11826]
AP-2sigma (106708785): AP-2 complex subunit sigma [K11827]
garnet (106712456): AP-3 complex subunit delta [K12396]
rb (106714645): AP-3 complex subunit beta-2 [K12397]
carmine (106720427): AP-3 complex subunit mu-1 [K12398]
or (106709478): AP-3 complex subunit sigma-2 isoform X1 [K12399]
Blos1 (106717875): biogenesis of lysosome-related organelles complex 1 subunit 1 [K20185]
106717198: biogenesis of lysosome-related organelles complex 1 subunit 2-like [K16750]
106718915: biogenesis of lysosome-related organelles complex 1 subunit 2-like [K16750]
106715451: uncharacterized protein LOC106715451 [K08366]
Muted (106714381): biogenesis of lysosome-related organelles complex 1 subunit 5 isoform X1 [K20187]
106715345: biogenesis of lysosome-related organelles complex 1 subunit 6-like [K20188]
Snapin (106716747): SNAPIN protein homolog [K20002]
Dysb (106715054): dysbindin [K20189]
Snap29 (106709117): synaptosomal-associated protein 29 [K08509]
Syx17 (106711755): uncharacterized protein LOC106711755 [K08491]
106716631: sulfatase-modifying factor 1 [K13444; EC 1.8.3.7]
AP-1gamma (106718397): AP-1 complex subunit gamma-1 [K12391]
AP-1-2beta (106712627): AP-1 complex subunit beta-1 [K12392]
AP-1mu (106719744): AP-1 complex subunit mu-1 [K12393]
AP-1sigma (106712912): AP-1 complex subunit sigma-2 isoform X1 [K12394]
Gga (106717748): ADP-ribosylation factor-binding protein GGA3 [K12404]
106720361: spatacsin [K19026]
Sptz (106721449): zinc finger FYVE domain-containing protein 26 homolog [K19027]
Vps29 (106713061): vacuolar protein sorting-associated protein 29 [K18467]
Vps35 (106718272): LOW QUALITY PROTEIN: vacuolar protein sorting-associated protein 35 [K18468]
Vps26 (106708029): vacuolar protein sorting-associated protein 26B-like [K18466]
Rab7 (106720453): ras-related protein Rab-7a [K07897; EC 3.6.5.2]
106712428: uncharacterized protein LOC106712428 [K23282]
106708426: V-type proton ATPase catalytic subunit [K02145; EC 7.1.2.2]
Vha55 (106717345): V-type proton ATPase subunit [K02147]
Vha44 (106716870): V-type proton ATPase subunit [K02148]
